# RNA biosynthesis > transcriptional regulation > transcription factor (DPB3)

Organism: Anthoceros agrestis
Source: MapMan bin assignment (PLAZA 5.0)

Genes assigned to this bin (1):
- AagrBONN_evm.TU.Sc2ySwM_228.2356

Identifier: 15.5.48
Parent bin: RNA biosynthesis > transcriptional regulation
